Phytohormone action > abscisic acid > transport
Durio zibethinus, MapMan bin assignment (PLAZA 5.0)

Identifier: 11.1.4
Parent bin: Phytohormone action > abscisic acid
Child terms with annotated genes: Phytohormone action > abscisic acid > transport > abscisic acid transporter (AIT) (6)

Phytohormone action > abscisic acid > transport > abscisic acid transporter (AIT) (6):
Duzib068G0536, Duzib133G1134, Duzib205G0946, Duzib248G1049, Duzib251G0190, Duzib268G1234
